Organism: Rhodoferax koreensis. Proteins placed by automatic annotation (unreviewed entries).

Sub-pathway: (R)-lactate from methylglyoxal
Step 1 of 2: lactoylglutathione lyase (EC 4.4.1.5). Genes: RD110_13175 (A0A1P8JWA2)
  (R)-S-lactoylglutathione = methylglyoxal + glutathione [RHEA:19069]
Step 2 of 2: hydroxyacylglutathione hydrolase (EC 3.1.2.6). Genes: gloB (RD110_15200, A0A1P8JX96)
  an S-(2-hydroxyacyl)glutathione + H2O = a 2-hydroxy carboxylate + glutathione + H(+) [RHEA:21864]

Not placed at a step:
Other members. Genes: RD110_05650 (A0A1P8JSN2)

Pathway: methylglyoxal degradation (secondary metabolite metabolism) in Rhodoferax koreensis.
